Organism: Zostera marina
Source: MapMan bin assignment (PLAZA 5.0)

Genes assigned to this bin (1):
- Zosma06g17020

MapMan bin: Protein homeostasis > ubiquitin-proteasome system > ubiquitin-fold protein conjugation > Cullin-based ubiquitylation complexes > CUL4-DDB1 E3 ubiquitin ligase complexes > substrate adaptor activities > substrate adaptor (ASG2)
Identifier: 19.2.2.8.3.4.3
Parent bin: Protein homeostasis > ubiquitin-proteasome system > ubiquitin-fold protein conjugation > Cullin-based ubiquitylation complexes > CUL4-DDB1 E3 ubiquitin ligase complexes > substrate adaptor activities
